Gut microbiome atlas model msp_1177: Histidine metabolism
Organism: unclassified Ruminococcaceae (metagenomic species pangenome msp_1177)
5 reactions.
The model file names no subsystems; reactions are grouped by the subsystem or pathway that their identifiers have in BiGG, VMH, KEGG or MetaCyc, so a group may be only a fragment of its pathway.

1. 1-(5-Phospho-D-ribosyl)-ATP:pyrophosphate phosphoribosyl-transferase (rxn00789), EC 2.4.2.17
   ATP + PRPP -> PPi + Phosphoribosyl-ATP  (cytosol)

2. L-Histidinol-phosphate phosphohydrolase (rxn02160), EC 3.1.3.15
   H2O + L-histidinol-phosphate -> Phosphate + H+ + L-Histidinol  (cytosol)

3. 5-Amino-2-oxopentanoate:2-oxoglutarate aminotransferase (rxn02320), EC 2.6.1.9
   2-Oxoglutarate + L-histidinol-phosphate <-> L-Glutamate + imidazole acetol-phosphate  (cytosol)

4. 5-Formiminotetrahydrofolate:L-glutamate N-formiminotransferase (rxn01641), EC 2.1.2.5
   L-Glutamate + 5-Formiminotetrahydrofolate <-> Tetrahydrofolate + N-Formimino-L-glutamate  (cytosol)

5. D-erythro-1-(Imidazol-4-yl)glycerol 3-phosphate hydro-lyase (rxn02473), EC 4.2.1.19
   D-erythro-imidazol-glycerol-phosphate -> H2O + imidazole acetol-phosphate  (cytosol)